Pyridoxine 5'-phosphate biosynthesis in Rousettus aegyptiacus

Class: Cofactor biosynthesis. Proteins placed by automatic annotation (unreviewed entries).

Sub-pathway: pyridoxine 5'-phosphate from D-erythrose 4-phosphate
Step 3 of 5: phosphoserine transaminase (EC 2.6.1.52). Genes: HJG63_016027 (A0A7J8IPZ3)
  O-phospho-L-serine + 2-oxoglutarate = 3-phosphooxypyruvate + L-glutamate [RHEA:14329]

Not placed at a step:
Other members. Genes: HJG63_016027 (A0A7J8IQ59)
